beta-Lactam resistance - Clostridium gelidum
KEGG pathway cgel01501
Organism: Clostridium gelidum (Prokaryotes > Bacteria > Clostridia > Clostridium)
Derived from the reference map by orthology, which does not show that the pathway is active here.
Class: Human Diseases > Drug resistance: antimicrobial

Interactions and regulation (reference wiring, genes placed by orthology)
- Key: -> activation, -| inhibition, => induced expression, =| repressed expression, --- binding, -+- dissociation, ..> indirect effect, -/- lost interaction, ... state change.
- psyc5s11_44170 [penP] -| beta-Lactam antibiotics
- beta-Lactam antibiotics -| pbpA; psyc5s11_07630 [mrdA]
- beta-Lactam antibiotics -> oppF group (oppF, psyc5s11_52780 [oppA], psyc5s11_52820 [oppB], psyc5s11_52810 [oppC], psyc5s11_24600 [oppD], psyc5s11_52800 [oppD], psyc5s11_52790 [oppF]) (indirect effect)
- beta-Lactam antibiotics -> psyc5s11_32480 [blaR1]
- psyc5s11_32480 [blaR1] -| psyc5s11_32490 [blaI]/psyc5s11_43480 [blaI]
- psyc5s11_32490 [blaI]/psyc5s11_43480 [blaI] =| psyc5s11_44170 [penP]
- psyc5s11_24850 [bla2] -| beta-Lactam antibiotics

Genes
- psyc5s11_52780: peptide ABC transporter substrate-binding protein [K15580]
- psyc5s11_52820: peptide ABC transporter permease [K15581]
- psyc5s11_52810: peptide ABC transporter permease [K15582]
- psyc5s11_24600: ABC transporter ATP-binding protein [K15583]
- psyc5s11_52800: ABC transporter ATP-binding protein [K15583]
- oppF (psyc5s11_24610): oligopeptide transport ATP-binding protein OppF [K10823]
- psyc5s11_52790: ABC transporter ATP-binding protein [K10823]
- psyc5s11_32480: hypothetical protein [K02172]
- psyc5s11_32490: transcriptional regulator [K02171]
- psyc5s11_43480: transcriptional regulator [K02171]
- psyc5s11_44170: serine hydrolase [K17836; EC 3.5.2.6]
- pbpA (psyc5s11_12900): penicillin-binding protein 1A [K05366; EC 2.4.99.28, 3.4.16.4]
- psyc5s11_07630: penicillin-binding protein [K05515; EC 3.4.16.4]
- psyc5s11_24850: hypothetical protein [K17837; EC 3.5.2.6]
- psyc5s11_43470: hypothetical protein

Modules complete in this genome
- beta-Lactam resistance, Bla system (M00627)
